nucleotide metabolism > degradation;nucleotide metabolism > synthesis
Chlamydomonas reinhardtii, MapMan bin assignment (MapMan 3, JGI v5.5)

Parent bin: nucleotide metabolism > degradation;nucleotide metabolism
Child terms with annotated genes: nucleotide metabolism > degradation;nucleotide metabolism > synthesis > purine (1)

nucleotide metabolism > degradation;nucleotide metabolism > synthesis > purine (1):
- CHLRE_09g411500v5 (uncharacterized protein)
